Organism: Rhodopseudomonas faecalis. Proteins placed by automatic annotation (unreviewed entries).

Sub-pathway: glycine from L-serine
Step 1 of 1: glycine hydroxymethyltransferase (EC 2.1.2.1). Genes: glyA (BJ122_1132, A0A318TGE6), glyA (BJ122_10572, A0A318TPH9)
  (6R)-5,10-methylene-5,6,7,8-tetrahydrofolate + glycine + H2O = (6S)-5,6,7,8-tetrahydrofolate + L-serine [RHEA:15481]

Pathway: glycine biosynthesis (amino-acid biosynthesis) in Rhodopseudomonas faecalis.
